Multi-process regulation > phosphatidylinositol and inositol phosphate system > biosynthesis > phosphatidylinositol synthase (PIS)
Acer truncatum, MapMan bin assignment (PLAZA 5.0)

Identifier: 27.5.1.1
Parent bin: Multi-process regulation > phosphatidylinositol and inositol phosphate system > biosynthesis

Genes assigned to this bin (1):
- Atru.chr5.3321
